L-methionine biosynthesis via de novo pathway in Metarhizium album ARSEF 1941

Class: Amino-acid biosynthesis. Proteins placed by automatic annotation (unreviewed entries).

Sub-pathway: L-homoserine from L-aspartate
Step 2 of 3: aspartate-semialdehyde dehydrogenase (EC 1.2.1.11). Genes: MAM_03296 (A0A0B2WZ46)
  L-aspartate 4-semialdehyde + phosphate + NADP(+) = 4-phospho-L-aspartate + NADPH + H(+) [RHEA:24284]
Step 3 of 3: homoserine dehydrogenase (EC 1.1.1.3). Genes: MAM_02771 (A0A0B2WYE0)
  L-homoserine + NADP(+) = L-aspartate 4-semialdehyde + NADPH + H(+) [RHEA:15761]

Not placed at a step:
Other members. Genes: MAM_03011 (A0A0B2WZ69)
